Organism: Atribacter laminatus. Proteins placed by automatic annotation (unreviewed entries).

Sub-pathway: IMP from hypoxanthine
Step 1 of 1: hypoxanthine phosphoribosyltransferase (EC 2.4.2.8). Genes: hpt_1 (RT761_01997, A0A7T1AMS8)
  IMP + diphosphate = hypoxanthine + 5-phospho-alpha-D-ribose 1-diphosphate [RHEA:17973]
  GMP + diphosphate = guanine + 5-phospho-alpha-D-ribose 1-diphosphate [RHEA:25424]
Step 1 of 1: hypoxanthine phosphoribosyltransferase (EC 2.4.2.8). Genes: hpt_2 (RT761_02774, A0A7T1F4H0)
  GMP + diphosphate = guanine + 5-phospho-alpha-D-ribose 1-diphosphate [RHEA:25424]
  IMP + diphosphate = hypoxanthine + 5-phospho-alpha-D-ribose 1-diphosphate [RHEA:17973]

Pathway: IMP biosynthesis via salvage pathway (purine metabolism) in Atribacter laminatus.
